Gluconeogenesis in Pyrococcus furiosus DSM 3638

Class: Carbohydrate biosynthesis. Proteins placed by automatic annotation (unreviewed entries).

Member: fructose-bisphosphatase (EC 3.1.3.11); fructose-bisphosphate aldolase (EC 4.1.2.13). Genes: fbp (PF0613, Q8U359)
  beta-D-fructose 1,6-bisphosphate + H2O = beta-D-fructose 6-phosphate + phosphate [RHEA:11064]
  beta-D-fructose 1,6-bisphosphate = D-glyceraldehyde 3-phosphate + dihydroxyacetone phosphate [RHEA:14729]
